Predicted complex GNAI1-GNAI2-GNAI3-GNAO1 and others
Organism: Homo sapiens
Complex Portal accession: CPX-18354

Components:
- GNAT3 (Guanine nucleotide-binding protein G(t) subunit alpha-3, UniProt A8MTJ3)
- RGS12 (Regulator of G protein signaling 12, UniProt O14924)
- RGS14 (Regulator of G protein signaling 14, UniProt O43566)
- GNG7 (Guanine nucleotide-binding protein G(I)/G(S)/G(O) subunit gamma-7, UniProt O60262)
- GNAI2 (Guanine nucleotide-binding protein G(i) subunit alpha-2, UniProt P04899)
- GNAI3 (Guanine nucleotide-binding protein G(i) subunit alpha-3, UniProt P08754)
- GNAO1 (Guanine nucleotide-binding protein G(o) subunit alpha, UniProt P09471)
- GNB3 (Guanine nucleotide-binding protein G(I)/G(S)/G(T) subunit beta-3, UniProt P16520)
- GNAT2 (Guanine nucleotide-binding protein G(t) subunit alpha-2, UniProt P19087)
- GNAQ (Guanine nucleotide-binding protein G(q) subunit alpha, UniProt P50148)
- GNG4 (Guanine nucleotide-binding protein G(I)/G(S)/G(O) subunit gamma-4, UniProt P50150)
- GNG11 (Guanine nucleotide-binding protein G(I)/G(S)/G(O) subunit gamma-11, UniProt P61952)
- GNB1 (Guanine nucleotide-binding protein G(I)/G(S)/G(T) subunit beta-1, UniProt P62873)
- GNAI1 (Guanine nucleotide-binding protein G(i) subunit alpha-1, UniProt P63096)
- OTUD3 (OTU domain-containing protein 3, UniProt Q5T2D3)
- SMPDL3B (Acid sphingomyelinase-like phosphodiesterase 3b, UniProt Q92485)
- GNB4 (Guanine nucleotide-binding protein subunit beta-4, UniProt Q9HAV0)
- RIC8A (Chaperone Ric-8A, UniProt Q9NPQ8)
- GNG12 (Guanine nucleotide-binding protein G(I)/G(S)/G(O) subunit gamma-12, UniProt Q9UBI6)

hu.MAP: huMAP3_09788.1
Evidence: machine learning method evidence used in automatic assertion (ECO:0008004)